# Cadherin signaling - Ylistrum balloti (Ballot's saucer scallop)
KEGG pathway yba04519
Organism: Ylistrum balloti (Ballot's saucer scallop) (Eukaryotes > Animals > other Protostomes > Mollusks)
The steps and any description are KEGG's general ones. This genome's genes are matched to them by orthology.
Only part of this genome's gene assignments is listed here.

## Interactions and regulation (reference wiring, genes placed by orthology)
  The complex of 132558602 [C3ORF10] + 132550042 [NCKAP1] + 132546191 [CYFIP] activates 132554407 [ARPC5] group (132554407 [ARPC5], 132559959 [ARPC4], 132548792 [ARPC3], 132548801 [ARPC3], 132555722 [ARPC1A_B], 132553984 [ACTR3], 132550466 [ACTR2], 132565454 [ARPC2]).
  132554407 [ARPC5] group activates 132543444 [ACTB_G1] group (132543444 [ACTB_G1], 132543445 [ACTB_G1], 132543462 [ACTB_G1], 132543463 [ACTB_G1], 132543465 [ACTB_G1], 132543466 [ACTB_G1], 132545531 [ACTB_G1], 132545567 [ACTB_G1], 132545625 [ACTB_G1], 132545630 [ACTB_G1], 132547687 [ACTB_G1], 132551249 [ACTB_G1], 132552622 [ACTB_G1], 132554416 [ACTB_G1], 132554981 [ACTB_G1], 132555004 [ACTB_G1], 132555039 [ACTB_G1], 132559253 [ACTB_G1], 132565587 [ACTB_G1]).
  132555092 [WNT16] group (132555092 [WNT16], 132558121 [WNT4], 132554026 [WNT1], 132563650 [WNT2], 132554030 [WNT6], 132560323 [WNT7], 132544620 [WNT8], 132554028 [WNT10]) activates the complex of 132550031 [LRP5_6] + 132545784 [FZD9_10] group (132545784 [FZD9_10], 132558148 [FZD5_8], 132554032 [FZD1_7], 132547662 [FZD4]).
  The complex of 132550031 [LRP5_6] + 132545784 [FZD9_10] group activates 132559904 [DVL].
  132559904 [DVL] inhibits the complex of 132552954 [GSK3B] + 132548762 [AXIN1].
  132547026 [CTNND2] activates 132546010 [VAV].
  132547026 [CTNND2] inhibits 132543572 [RHOA].
  132546010 [VAV] activates 132559759 [RAC1].
  132543572 [RHOA] activates 132547136 [ROCK1].
  132547136 [ROCK1] indirectly activates 132559814 [IKBKA].
  132561713 [CTNNB1] indirectly activates 132561713 [CTNNB1].
  132561713 [CTNNB1] dissociates from 132558064 [CTNNA].
  132561713 [CTNNB1] activates the complex of 132556293 [TCF7L2] + 132553150 [EP300].
  132558064 [CTNNA] inhibits 132559814 [IKBKA].
  132552954 [GSK3B] inhibits 132561713 [CTNNB1] by phosphorylation.
  132548762 [AXIN1] activates the complex of 132552954 [GSK3B] + 132552786 [CSNK1A]/132560465 [CSNK1A].
  132547026 [CTNND2] activates 132552221 [ARHGAP35].
  132552221 [ARHGAP35] inhibits 132543572 [RHOA].
  132561713 [CTNNB1] binds 132558064 [CTNNA].
  132558064 [CTNNA] binds 132561606 [AJUBA], 132543444 [ACTB_G1] group and 132545746 [AF6] group (132545746 [AF6], 132550873 [TJP1], 132552241 [VCL], 132546365 [ACTN1_4]).
  132558064 [CTNNA] activates 132560480 [NF2].
  132561606 [AJUBA] indirectly activates the complex of 132547947 [TEAD] + 132565350 [YAP1].
  132561606 [AJUBA] inhibits the complex of 132547931 [LATS1_2] + 132543836 [MOB1].
  The complex of 132547931 [LATS1_2] + 132543836 [MOB1] inhibits the complex of 132547947 [TEAD] + 132565350 [YAP1] by phosphorylation.
  132545746 [AF6] group binds 132543444 [ACTB_G1] group.
  132560480 [NF2] activates the complex of 132558579 [SAV1] + 132562292 [STK3].
  The complex of 132558579 [SAV1] + 132562292 [STK3] activates 132547931 [LATS1_2] by phosphorylation.
  132544753 [PCDHD1]/132545508 [PCDHD1]/132562830 [PCDHD1] inhibits 132556166 [PPP1C] and 132561713 [CTNNB1].
  132553121 [PCDH12_17_18] indirectly activates the complex of 132552954 [GSK3B] + 132552786 [CSNK1A]/132560465 [CSNK1A].
  132553121 [PCDH12_17_18] activates 132555950 [TAO].
  132543418 [P38] activates the complex of 132553121 [PCDH12_17_18] + 132555950 [TAO].
  132554033 [EGFR] indirectly activates 132559389 [RRAS2]/132547206 [MRAS]/132552322 [KRAS].
  132544471 [MAP2K1] activates 132548057 [ERK] by phosphorylation.
  132553121 [PCDH12_17_18] binds 132554165 [GABRR]/132553119 [GABRB] and the complex of 132558602 [C3ORF10] + 132550042 [NCKAP1] + 132546191 [CYFIP].
  The complex of 132558602 [C3ORF10] + 132550042 [NCKAP1] + 132546191 [CYFIP] activates 132554407 [ARPC5] group.
  132543444 [ACTB_G1] group indirectly activates 132554165 [GABRR]/132553119 [GABRB].
  132553801 [SHOC2] activates 132559389 [RRAS2]/132547206 [MRAS]/132552322 [KRAS].
  132546924 [USH1G] binds 132550680 [MYO1] group (132550680 [MYO1], 132556358 [MYO1], 132556769 [MYO1], 132553838 [MYO7A], 132558737 [MYO7A]).
  132555092 [WNT16] group activates the complex of 132550031 [LRP5_6] + 132545784 [FZD9_10] group.
  The complex of 132550031 [LRP5_6] + 132545784 [FZD9_10] group indirectly activates 132561713 [CTNNB1].
  132561713 [CTNNB1] activates the complex of 132556293 [TCF7L2] + 132553150 [EP300].
  132549273 [CELSR1] binds the complex of 132549273 [CELSR1] + 132565592 [VANGL].
  132550716 [FAT1_3] binds 132550042 [NCKAP1]/132546191 [CYFIP]/132558602 [C3ORF10] and 132543507 [ENAH].
  The complex of 132549273 [CELSR1] + 132545784 [FZD9_10] group activates 132559904 [DVL].
  132559904 [DVL] activates 132549113 [DAAM].
  132559904 [DVL] indirectly activates 132559759 [RAC1].
  132549113 [DAAM] dissociates from 132543572 [RHOA].
  132543572 [RHOA] indirectly activates 132547278 [JNK].
  132559759 [RAC1] indirectly activates 132547278 [JNK].

## Genes
  132563650: wingless-type MMTV integration site family, member 2 [K00182]
  132558121: protein Wnt-11b-2-like [K00408]
  132554030: wingless-type MMTV integration site family, member 6 [K00445]
  132560323: wingless-type MMTV integration site family, member 7 [K00572]
  132544620: protein Wnt-8b-like [K00714]
  132554028: wingless-type MMTV integration site family, member 10 [K01357]
  132555092: wingless-type MMTV integration site family, member 16 [K01558]
  132561713: catenin beta 1 [K02105]
  132548762: axin 1 [K02157]
  132559904: segment polarity protein dishevelled [K02353]
  132547662: frizzled 4 [K02354]
  132558148: frizzled 5/8 [K02375]
  132554032: frizzled 1/7 [K02432]
  132545784: frizzled 9/10 [K02842]
  132550031: low density lipoprotein receptor-related protein 5/6 [K03068]
  132552954: glycogen synthase kinase-3 beta-like isoform X1 [K03083; EC 2.7.11.26]
  132554026: wingless-type MMTV integration site family, member 1 [K03209]
  132554033: epidermal growth factor receptor-like [K04361; EC 2.7.10.1]
  132552958: fibroblast growth factor receptor 4-like [K04362; EC 2.7.10.1]
  132544471: dual specificity mitogen-activated protein kinase kinase 1-like isoform X1 [K04368; EC 2.7.12.2]
  132548057: mitogen-activated protein kinase 1-like [K04371; EC 2.7.11.24]
  132559759: ras-related C3 botulinum toxin substrate 1-like [K04392]
  132562292: serine\/threonine-protein kinase 3-like isoform X1 [K04412]
  132555950: serine\/threonine-protein kinase TAO3-like isoform X1 [K04429; EC 2.7.11.1]
  132547278: stress-activated protein kinase JNK-like isoform X1 [K04440; EC 2.7.11.24]
  132543418: mitogen-activated protein kinase 14-like [K04441; EC 2.7.11.24]
  132559814: inhibitor of nuclear factor kappa-B kinase subunit alpha-like [K04467; EC 2.7.11.10]
  132556293: transcription factor 7-like 2 [K04491]
  132553150: E1A/CREB-binding protein [K04498; EC 2.3.1.48]
  132547787: presenilin 1 [K04505; EC 3.4.23.-]
  132565592: vang-like [K04510]
  132549113: disheveled-associated activator of morphogenesis 1-A-like [K04512]
  132543572: Ras homolog gene family, member A [K04513]
  132547136: rho-associated protein kinase 2-like [K04514; EC 2.7.11.39]
  132549273: cadherin EGF LAG seven-pass G-type receptor 1 [K04600]
  132553394: voltage-gated sodium channel type V alpha [K04838]
  132558587: hepatocyte growth factor receptor-like [K05099; EC 2.7.10.1]
  132558623: hepatocyte growth factor receptor-like [K05099; EC 2.7.10.1]
  132558634: hepatocyte growth factor receptor-like [K05099; EC 2.7.10.1]
  132562446: tyrosine-protein kinase RYK-like [K05128; EC 2.7.10.1]
  132553119: gamma-aminobutyric acid receptor subunit beta [K05181]
  132554165: gamma-aminobutyric acid receptor subunit rho [K05190]
  132558064: catenin alpha-2-like [K05691]
  132543444: actin-3, muscle-specific-like [K05692]
  132543445: actin-3, muscle-specific-like [K05692]
  132543462: actin, plasmodial isoform-like [K05692]
  132543463: actin, plasmodial isoform-like [K05692]
  132543465: actin-5-like [K05692]
  132543466: actin, clone 302-like [K05692]
  132545531: actin, clone 302-like [K05692]
  132545567: actin, cytoplasmic 1-like [K05692]
  132545625: actin-2-like [K05692]
  132545630: actin-2-like [K05692]
  132547687: uncharacterized protein LOC132547687 [K05692]
  132551249: actin, cytoplasmic 1-like [K05692]
  132552622: actin, cytoplasmic [K05692]
  132554416: actin, adductor muscle [K05692]
  132554981: uncharacterized protein LOC132554981 [K05692]
  132555004: actin, clone 302-like [K05692]
  132555039: actin-like [K05692]
  132559253: actin, non-muscle 6.2-like [K05692]
  132565587: actin, cytoplasmic-like [K05692]
  132546365: alpha-actinin-like [K05699]
  132552241: vinculin-like isoform X1 [K05700]
  132550873: tight junction protein ZO-1-like [K05701]
  132545746: afadin [K05702]
  132553467: focal adhesion kinase 1-like isoform X1 [K05725; EC 2.7.10.2]
  132546010: guanine nucleotide exchange factor VAV [K05730]
  132552221: glucocorticoid receptor DNA-binding factor 1 [K05732]
  132543507: enabled [K05746]
  132546191: cytoplasmic FMR1 interacting protein [K05749]
  132550042: NCK-associated protein 1 [K05750]
  132558602: chromosome 3 open reading frame 10 [K05752]
  132554407: actin-related protein 2\/3 complex subunit 5-A-like [K05754]
  132559959: actin-related protein 2\/3 complex subunit 4 [K05755]
  132548792: actin-related protein 2\/3 complex subunit 3-like [K05756]
  132548801: actin-related protein 2\/3 complex subunit 3-like [K05756]
  132555722: actin-related protein 2\/3 complex subunit 1A-like [K05757]
  132565454: actin-related protein 2\/3 complex subunit 2-like [K05758]
  132558698: MAGUK p55 subfamily member 5 [K06091]
  132555921: presenilin enhancer 2 [K06170]
  132547838: nicastrin [K06171]
  132553756: gamma-secretase subunit APH-1 [K06172]
  132556166: uncharacterized protein LOC132556166 [K06269; EC 3.1.3.16]
  132550107: 14-3-3 protein epsilon [K06630]
  132543836: MOB kinase activator 1 [K06685]
  132545971: uncharacterized transmembrane protein DDB_G0289901-like [K07605]
  132556691: putative uncharacterized protein DDB_G0286901 [K07605]
  132552322: GTPase KRas [K07827]
  132559389: Ras-related protein R-Ras2 [K07830]
  132547206: Ras-related protein M-Ras [K07831]
  132547931: serine\/threonine-protein kinase LATS2-like [K08791; EC 2.7.11.1]
  132552786: casein kinase I-like [K08957; EC 2.7.11.1]
  132560465: casein kinase I [K08957; EC 2.7.11.1]
  132547947: transcriptional enhancer factor [K09448]
  132550680: unconventional myosin-Id-like isoform X1 [K10356]
  132556358: unconventional myosin-Ie-like [K10356]
  132556769: unconventional myosin-Ia-like [K10356]
  132553838: myosin-VIIa-like [K10359]
  132558737: myosin-VIIa-like [K10359]
  132553851: 14-3-3 protein gamma/eta [K16198]
  132544753: protocadherin beta-11-like [K16498]
  132545508: protocadherin beta-15-like [K16498]
  132562830: protocadherin-11 X-linked-like [K16498]
  132553121: protocadherin 12/17/18, delta 2 [K16499]
  132550716: protocadherin Fat 1/3 [K16506]
  132558006: protocadherin-16/23 [K16507]
  132561606: LIM domain-containing protein [K16682]
  132560480: merlin-like [K16684]
  132558579: scaffold protein salvador [K16686]
  132565350: transcriptional coactivator YAP1 [K16687]
  132550466: actin-related protein 2 [K17260]
  132553984: actin-related protein 3-A isoform X1 [K18584]
  132553801: leucine-rich repeat protein SHOC2 [K19613]
  132546924: Usher syndrome type-1G protein [K21878]
  132554903: transmembrane channel-like protein 5 [K21988]
  132547026: catenin delta-2 [K23491]
  132546960: calcium and integrin-binding protein 2 [K23837]
